Organism: Glycine max
Source: MapMan bin assignment (PLAZA 5.0)

Genes assigned to this bin (4):
- LOC100787864 (type I inositol polyphosphate 5-phosphatase 12)
- LOC100801342 (type II inositol polyphosphate 5-phosphatase 15)
- LOC100805728 (type II inositol polyphosphate 5-phosphatase 15)
- LOC100817047 (type I inositol polyphosphate 5-phosphatase 12)

MapMan bin: Multi-process regulation > phosphatidylinositol and inositol phosphate system > degradation > 5-phosphatase activities > type-II inositol-polyphosphate 5-phosphatase
Identifier: 27.5.2.4.2
Parent bin: Multi-process regulation > phosphatidylinositol and inositol phosphate system > degradation > 5-phosphatase activities
